Organism: Candidatus Chryseopegocella kryptomonas. Proteins placed by automatic annotation (unreviewed entries).

Sub-pathway: (4-hydroxyphenyl)pyruvate from prephenate (NAD(+) route)
Step 1 of 1: prephenate dehydrogenase (EC 1.3.1.12). Genes: JGI23_01845 (A0A0N7MYR2)
  prephenate + NAD(+) = 3-(4-hydroxyphenyl)pyruvate + CO2 + NADH [RHEA:13869]

Pathway: L-tyrosine biosynthesis (amino-acid biosynthesis) in Candidatus Chryseopegocella kryptomonas.
